A KEGG organism pathway
Organism: Acetobacterium malicum subsp. dehalogenans (Prokaryotes > Bacteria > Clostridia > Acetobacterium)
Projected from a reference pathway through KEGG orthologs, so not all of it need apply to this organism.
Only part of this genome's gene assignments is listed here.

Reactions
* Adenylyl-[sulfur-carrier protein] => Thiocarboxy-[sulfur-carrier protein]. [Enzyme]-S-sulfanylcysteine + Adenylyl-[sulfur-carrier protein] + Reduced acceptor <=> AMP + Thiocarboxy-[sulfur-carrier protein] + [Enzyme]-cysteine + Acceptor (R07461, EC 2.8.1.4). Catalysed by tRNA uracil 4-sulfurtransferase: thiI (ACIUZZ_14160).
* L-Tyrosine => Iminoglycine. L-Tyrosine + S-Adenosyl-L-methionine + Reduced acceptor <=> Iminoglycine + 4-Cresol + 5'-Deoxyadenosine + L-Methionine + Acceptor (R10246, EC 4.1.99.19). Catalysed by 2-iminoacetate synthase: thiH (ACIUZZ_00195), hydG (ACIUZZ_03825).
* Aminoimidazole ribotide => 4-Amino-2-methyl-5-(phosphooxymethyl)pyrimidine. Aminoimidazole ribotide + S-Adenosyl-L-methionine <=> 4-Amino-2-methyl-5-(phosphooxymethyl)pyrimidine + 5'-Deoxyadenosine + L-Methionine + Formate + CO (R03472, EC 4.1.99.17). Catalysed by phosphomethylpyrimidine synthase: thiC (ACIUZZ_00855).
* Thiamin monophosphate => Thiamine. Thiamin monophosphate + H2O <=> Thiamine + Orthophosphate (R02135, EC 3.1.3.100). Catalysed by ribosome biogenesis GTPase / thiamine phosphate phosphatase: rsgA (ACIUZZ_10050), rsgA (ACIUZZ_11255).
* Thiamine => Thiamin diphosphate. ATP + Thiamine <=> AMP + Thiamin diphosphate (R00619, EC 2.7.6.2). Catalysed by thiamine pyrophosphokinase: ACIUZZ_11250.
* 5-(2-Hydroxyethyl)-4-methylthiazole => 4-Methyl-5-(2-phosphooxyethyl)thiazole. ATP + 5-(2-Hydroxyethyl)-4-methylthiazole <=> ADP + 4-Methyl-5-(2-phosphooxyethyl)thiazole (R04448, EC 2.7.1.50). Catalysed by hydroxyethylthiazole kinase: thiM (ACIUZZ_17530).
* Thiamin diphosphate => Thiamin monophosphate. Thiamin diphosphate + H2O <=> Thiamin monophosphate + Orthophosphate (R00615, EC 3.6.1.-). Catalysed by ribosome biogenesis GTPase / thiamine phosphate phosphatase: rsgA.
* D-Glyceraldehyde 3-phosphate + Pyruvate => 1-Deoxy-D-xylulose 5-phosphate. Pyruvate + D-Glyceraldehyde 3-phosphate <=> 1-Deoxy-D-xylulose 5-phosphate + CO2 (R05636, EC 2.2.1.7). Catalysed by 1-deoxy-D-xylulose-5-phosphate synthase: dxs (ACIUZZ_04000).
* [Enzyme]-cysteine + L-Cysteine => [Enzyme]-S-sulfanylcysteine. [Enzyme]-cysteine + L-Cysteine <=> [Enzyme]-S-sulfanylcysteine + L-Alanine (R07460, EC 2.8.1.7). Catalysed by cysteine desulfurase: ACIUZZ_12210.

The pathway described above: Thiamine metabolism - Acetobacterium malicum subsp. dehalogenans
KEGG pathway amaj00730
Class: Metabolism > Metabolism of cofactors and vitamins

Modules complete in this genome
* Thiamine salvage pathway, HMP/HET => TMP (M00899)
